Organism: Tarenaya hassleriana
Source: SpiderflowerCyc enzyme list, placed on PMN pathways by enzyme name (computationally predicted pathway/genome database)

Steps:
1. laurate + NADH + dioxygen + H+ => 12-hydroxylaurate + NAD+ + H2O (EC 1.14.13)
   no enzyme is linked to this step in the database
2. laurate + NADPH + dioxygen + H+ => 11-hydroxydodecanoate + NADP+ + H2O (EC 1.14.13)
   enzyme: laurate 11-monooxygenase, encoded by LOC104827489

Genes (1): LOC104827489

The pathway described above is: ω- hydroxylation of laurate

Identifier: PWY-6468
Pathway class: Unusual Fatty Acid Biosynthesis
Evidence in the reference record: computational

Summary (from the reference record of this pathway):
Omega fatty acids are hypothesized to play a role in cell signaling processes. They also present an alternate route for fatty acid metabolism. Mammalian omega hydroxylases such as the ones in rat and humans have shown to be responsible for the metabolism of arachidonic acid to its omega hydroxy derivatives reviewed here [PMID 11513330]. Fatty acid monooxygenases found in tubers were speculated to play a part in plant defense, as they form suberin. Their role in suberization during wound healing in tubers was demonstrated in studies conducted in 1978 [PMID 16662431], [PMID 710415]. Subsequently omega fatty acid hydroxylases have been demonstrated to play a role in plant defense in the model plant Arabidopsis [PMID 17868380]. Vicia sativa seedlings hydroxylate ω-1 laurate exclusively at the methyl terminus, and this has helped in the development of an experimental system to study the stereochemistry and regioselectivity of fatty acid hydroxylases. A single cytochrome P-450 isoenzyme from Vicia sativa microsomes are able to ω-hydroxylaurate and in-chain unsaturated analogs, and to epoxygenate 11-dodecenoic acid [PMID 1543735]. 11-Dodecynoic acid is a potent and specific inactivator of Vicia sativa [PMID 3341756] and Helianthus tuberosus lauric ω-hydroxylases [PMID 6742847].
